Valine, leucine and isoleucine biosynthesis - Aeromonas mytilicola subsp. aquatica
KEGG pathway amyq00290
Organism: Aeromonas mytilicola subsp. aquatica (Prokaryotes > Bacteria > other Gammaproteobacteria > Aeromonas)
Projected from a reference pathway through KEGG orthologs, so not all of it need apply to this organism.
Only part of this genome's gene assignments is listed here.
Class: Metabolism > Amino acid metabolism

Valine/isoleucine biosynthesis, pyruvate => valine / 2-oxobutanoate => isoleucine (module M00019, complete in this genome)
1. Pyruvate => (S)-2-Acetolactate. (S)-2-Acetolactate + CO2 <=> 2 Pyruvate (R00226, EC 2.2.1.6). Catalysed by acetolactate synthase I/III small subunit: ilvN (ACFWHB_04060); acetolactate synthase II small subunit: ilvM (ACFWHB_20630).
2. (S)-2-Acetolactate <=> 3-Hydroxy-3-methyl-2-oxobutanoic acid (R05071, EC 1.1.1.86). Catalysed by ketol-acid reductoisomerase: ilvC (ACFWHB_20810).
3. 3-Hydroxy-3-methyl-2-oxobutanoic acid <=> (R)-2,3-Dihydroxy-3-methylbutanoate. (R)-2,3-Dihydroxy-3-methylbutanoate + NADP+ <=> 3-Hydroxy-3-methyl-2-oxobutanoic acid + NADPH + H+ (R04440, EC 1.1.1.86). Catalysed by ketol-acid reductoisomerase: ilvC.
* Alternative to steps 2-3: (S)-2-Acetolactate => (R)-2,3-Dihydroxy-3-methylbutanoate. (R)-2,3-Dihydroxy-3-methylbutanoate + NADP+ <=> (S)-2-Acetolactate + NADPH + H+ (R04439, EC 1.1.1.86). Catalysed by ketol-acid reductoisomerase: ilvC.
4. (R)-2,3-Dihydroxy-3-methylbutanoate => 3-Methyl-2-oxobutanoic acid. (R)-2,3-Dihydroxy-3-methylbutanoate <=> 3-Methyl-2-oxobutanoic acid + H2O (R04441, EC 4.2.1.9). Catalysed by dihydroxy-acid dehydratase: ilvD (ACFWHB_20620).
5. 3-Methyl-2-oxobutanoic acid => L-Valine. Reaction R01214.
6. New starting compound: 2-Oxobutanoate => (S)-2-Aceto-2-hydroxybutanoate. Pyruvate + 2-Oxobutanoate <=> (S)-2-Aceto-2-hydroxybutanoate + CO2 (R08648, EC 2.2.1.6). Catalysed by acetolactate synthase I/III small subunit: ilvN; acetolactate synthase II small subunit: ilvM.
7. (S)-2-Aceto-2-hydroxybutanoate <=> (R)-3-Hydroxy-3-methyl-2-oxopentanoate (R05069, EC 1.1.1.86). Catalysed by ketol-acid reductoisomerase: ilvC.
8. (R)-3-Hydroxy-3-methyl-2-oxopentanoate <=> (R)-2,3-Dihydroxy-3-methylpentanoate. (R)-2,3-Dihydroxy-3-methylpentanoate + NADP+ <=> (R)-3-Hydroxy-3-methyl-2-oxopentanoate + NADPH + H+ (R05068, EC 1.1.1.86). Catalysed by ketol-acid reductoisomerase: ilvC.
9. (R)-2,3-Dihydroxy-3-methylpentanoate => (S)-3-Methyl-2-oxopentanoic acid. (R)-2,3-Dihydroxy-3-methylpentanoate <=> (S)-3-Methyl-2-oxopentanoic acid + H2O (R05070, EC 4.2.1.9). Catalysed by dihydroxy-acid dehydratase: ilvD.
10. (S)-3-Methyl-2-oxopentanoic acid => L-Isoleucine. Reaction R02199.

Leucine biosynthesis, 2-oxoisovalerate => 2-oxoisocaproate (module M00432, complete in this genome)
1. 3-Methyl-2-oxobutanoic acid + Acetyl-CoA => alpha-Isopropylmalate. alpha-Isopropylmalate + CoA <=> Acetyl-CoA + 3-Methyl-2-oxobutanoic acid + H2O (R01213, EC 2.3.3.13). Catalysed by 2-isopropylmalate synthase: leuA (ACFWHB_04030), leuA (ACFWHB_08410).
2. alpha-Isopropylmalate <=> (2R,3S)-3-Isopropylmalate. alpha-Isopropylmalate <=> 2-Isopropylmaleate + H2O (R03968, EC 4.2.1.33). Catalysed by 3-isopropylmalate/(R)-2-methylmalate dehydratase large subunit: leuC (ACFWHB_04020); 3-isopropylmalate/(R)-2-methylmalate dehydratase small subunit: leuD (ACFWHB_04015). Then: (2R,3S)-3-Isopropylmalate <=> 2-Isopropylmaleate + H2O (R04001, EC 4.2.1.33). Catalysed by 3-isopropylmalate/(R)-2-methylmalate dehydratase large subunit: leuC; 3-isopropylmalate/(R)-2-methylmalate dehydratase small subunit: leuD.
3. (2R,3S)-3-Isopropylmalate => 4-Methyl-2-oxopentanoate. (2R,3S)-3-Isopropylmalate + NAD+ <=> (2S)-2-Isopropyl-3-oxosuccinate + NADH + H+ (R04426, EC 1.1.1.85). Catalysed by 3-isopropylmalate dehydrogenase: leuB (ACFWHB_04025). Then: 4-Methyl-2-oxopentanoate + CO2 <=> (2S)-2-Isopropyl-3-oxosuccinate (R01652). Non-enzymatic.

Isoleucine biosynthesis, pyruvate => 2-oxobutanoate (module M00535, partly present)
1. Pyruvate => (R)-2-Methylmalate. Reaction R07399.
2. (R)-2-Methylmalate => 2-Methylmaleate. (R)-2-Methylmalate <=> 2-Methylmaleate + H2O (R03896, EC 4.2.1.35). Catalysed by 3-isopropylmalate/(R)-2-methylmalate dehydratase large subunit: leuC; 3-isopropylmalate/(R)-2-methylmalate dehydratase small subunit: leuD.
3. 2-Methylmaleate => D-erythro-3-Methylmalate. 2-Methylmaleate + H2O <=> D-erythro-3-Methylmalate (R03898, EC 4.2.1.35). Catalysed by 3-isopropylmalate/(R)-2-methylmalate dehydratase large subunit: leuC; 3-isopropylmalate/(R)-2-methylmalate dehydratase small subunit: leuD.
4. D-erythro-3-Methylmalate => 2-Oxobutanoate. 2-Oxobutanoate + CO2 + NADH + H+ <=> D-erythro-3-Methylmalate + NAD+ (R00994, EC 1.1.1.85). Catalysed by 3-isopropylmalate dehydrogenase: leuB.

Further reactions
* L-Threonine => 2-Oxobutanoate. L-Threonine <=> 2-Oxobutanoate + Ammonia (R00996, EC 4.3.1.19). Catalysed by threonine dehydratase: ilvA (ACFWHB_20615).

Modules complete in this genome
* Valine/isoleucine biosynthesis, pyruvate => valine / 2-oxobutanoate => isoleucine (M00019)
* Isoleucine biosynthesis, threonine => 2-oxobutanoate => isoleucine (M00570)
* Leucine biosynthesis, 2-oxoisovalerate => 2-oxoisocaproate (M00432)
